EMBL GEMs Roseovarius mucosus SMR3: Sulfur metabolism
Organism: Roseovarius mucosus SMR3
4 reactions and 4 genes.
The model file names no subsystems; reactions are grouped by the subsystem or pathway that their identifiers have in BiGG, VMH, KEGG or MetaCyc, so a group may be only a fragment of its pathway.

- Adenosine 5'-phosphosulfate + Reduced thioredoxin → AMP + 2 H+ + Sulfite + Oxidized thioredoxin in the cytosol. Adenosine 5'-phosphosulfate reductase; (EC 1.8.4.10), encoded by WP_081506278.1.
- 5 H+ + 3 NADPH + Sulfite → 3 H2O + Hydrogen sulfide + 3 NADP+ in the cytosol. Sulfite reductase (NADPH2) (EC 1.8.1.2), encoded by WP_081506277.1 and WP_081507724.1.
- Reduced FMN + O2 + Taurine → Aminoacetaldehyde + FMN + H+ + H2O + Sulfite in the cytosol. FMNH2 dependent monooxygenase, no gene assigned.
- Aminoacetaldehyde + H2O + NAD+ → Glycine + 2 H+ + NADH in the cytosol. Aminoacetaldehyde oxidation, encoded by WP_081506786.1.